Pathway: O-Antigen nucleotide sugar biosynthesis - Polaribacter batillariae
KEGG pathway pbat00541
Organism: Polaribacter batillariae (Prokaryotes > Bacteria > Bacteroidota > Polaribacter)
Derived from the reference map by orthology, which does not show that the pathway is active here.
Class: Metabolism > Glycan biosynthesis and metabolism

dTDP-L-Rha biosynthesis, Glc-1P => dTDP-L-Rha (module M00793, complete in this genome):
1) D-Glucose 1-phosphate => dTDP-glucose. dTTP + D-Glucose 1-phosphate <=> Diphosphate + dTDP-glucose (R02328, EC 2.7.7.24). Catalysed by glucose-1-phosphate thymidylyltransferase: rfbA (JL193_08495), JL193_09025.
2) dTDP-glucose => dTDP-4-oxo-6-deoxy-D-glucose. dTDP-glucose <=> dTDP-4-oxo-6-deoxy-D-glucose + H2O (R06513, EC 4.2.1.46). Catalysed by dTDP-glucose 4,6-dehydratase: rfbB (JL193_08490).
3) dTDP-4-oxo-6-deoxy-D-glucose <=> dTDP-4-dehydro-beta-L-rhamnose (R06514, EC 5.1.3.13). Catalysed by dTDP-4-dehydrorhamnose 3,5-epimerase: rfbC (JL193_08500).
4) dTDP-4-dehydro-beta-L-rhamnose => dTDP-L-rhamnose. dTDP-L-rhamnose + NADP+ <=> dTDP-4-dehydro-beta-L-rhamnose + NADPH + H+ (R02777, EC 1.1.1.133). Catalysed by dTDP-4-dehydrorhamnose reductase: JL193_14095.

UDP-GalNAcA biosynthesis, UDP-GlcNAc => UDP-GalNAcA (module M01036, complete in this genome):
1) UDP-N-acetyl-alpha-D-glucosamine => UDP-N-acetyl-2-amino-2-deoxy-D-glucuronate. UDP-N-acetyl-alpha-D-glucosamine + 2 NAD+ + H2O <=> UDP-N-acetyl-2-amino-2-deoxy-D-glucuronate + 2 NADH + 2 H+ (R00421, EC 1.1.1.136). Catalysed by UDP-N-acetyl-D-glucosamine/UDP-N-acetyl-D-galactosamine dehydrogenase: JL193_14505.
2) UDP-N-acetyl-2-amino-2-deoxy-D-glucuronate <=> UDP-N-acetyl-D-galactosaminuronic acid (R08706, EC 5.1.3.45). Catalysed by UDP-N-acetylglucosamine/UDP-N-acetyl-alpha-D-glucosaminouronate 4-epimerase: JL193_14500.
3) From the substrate of step 1: UDP-N-acetyl-alpha-D-glucosamine <=> UDP-N-acetyl-D-galactosamine (R00418, EC 5.1.3.7). Catalysed by UDP-N-acetylglucosamine/UDP-N-acetyl-alpha-D-glucosaminouronate 4-epimerase: JL193_14500.
4) UDP-N-acetyl-D-galactosamine => UDP-N-acetyl-D-galactosaminuronic acid. UDP-N-acetyl-D-galactosamine + 2 NAD+ + H2O <=> UDP-N-acetyl-D-galactosaminuronic acid + 2 NADH + 2 H+ (R06894, EC 1.1.1.-). Catalysed by UDP-N-acetyl-D-glucosamine/UDP-N-acetyl-D-galactosamine dehydrogenase: JL193_14505.

GDP-L-Fuc biosynthesis, GDP-Man => GDP-L-Fuc (module M01016, complete in this genome):
1) GDP-mannose => GDP-4-dehydro-6-deoxy-D-mannose. GDP-mannose <=> GDP-4-dehydro-6-deoxy-D-mannose + H2O (R00888, EC 4.2.1.47). Catalysed by GDPmannose 4,6-dehydratase: gmd (JL193_08505).
2) GDP-4-dehydro-6-deoxy-D-mannose => GDP-L-fucose. GDP-L-fucose + NADP+ <=> GDP-4-dehydro-6-deoxy-D-mannose + NADPH + H+ (R05692, EC 1.1.1.271). Catalysed by GDP-L-fucose synthase: JL193_08510.

UDP-ManNAcA biosynthesis, UDP-GlcNAc => UDP-ManNAcA (module M01014, complete in this genome):
1) UDP-N-acetyl-alpha-D-glucosamine <=> UDP-N-acetyl-D-mannosamine (R00420, EC 5.1.3.14). Catalysed by UDP-N-acetylglucosamine 2-epimerase (non-hydrolysing): wecB (JL193_14515), wecB (JL193_16080).
2) UDP-N-acetyl-D-mannosamine => UDP-N-acetyl-D-mannosaminouronate. UDP-N-acetyl-D-mannosamine + 2 NAD+ + H2O <=> UDP-N-acetyl-D-mannosaminouronate + 2 NADH + 2 H+ (R03317, EC 1.1.1.336). Catalysed by UDP-N-acetyl-D-mannosaminuronic acid dehydrogenase: wecC (JL193_14525).

UDP-ManNAc3NAcA biosynthesis, UDP-GlcNAc => UDP-ManNAc3NAcA (module M01035, partly present):
1) UDP-N-acetyl-alpha-D-glucosamine => UDP-N-acetyl-2-amino-2-deoxy-D-glucuronate. Reaction R00421 (JL193_14505), as in step 1 of module M01036.
2) UDP-N-acetyl-2-amino-2-deoxy-D-glucuronate => UDP-2-acetamido-2-deoxy-alpha-D-ribo-hex-3-uluronate. UDP-N-acetyl-2-amino-2-deoxy-D-glucuronate + NAD+ <=> UDP-2-acetamido-2-deoxy-alpha-D-ribo-hex-3-uluronate + NADH + H+ (R10140, EC 1.1.1.335). Catalysed by UDP-N-acetyl-2-amino-2-deoxyglucuronate dehydrogenase: JL193_14510.
3) UDP-2-acetamido-2-deoxy-alpha-D-ribo-hex-3-uluronate => UDP-2-acetamido-3-amino-2,3-dideoxy-alpha-D-glucuronate. UDP-2-acetamido-2-deoxy-alpha-D-ribo-hex-3-uluronate + L-Glutamate <=> UDP-2-acetamido-3-amino-2,3-dideoxy-alpha-D-glucuronate + 2-Oxoglutarate (R10141, EC 2.6.1.98). Catalysed by UDP-2-acetamido-2-deoxy-ribo-hexuluronate aminotransferase: JL193_05970.
4) UDP-2-acetamido-3-amino-2,3-dideoxy-alpha-D-glucuronate => UDP-2,3-diacetamido-2,3-dideoxy-alpha-D-glucuronate. Acetyl-CoA + UDP-2-acetamido-3-amino-2,3-dideoxy-alpha-D-glucuronate <=> CoA + UDP-2,3-diacetamido-2,3-dideoxy-alpha-D-glucuronate (R10100, EC 2.3.1.201). Catalysed by UDP-2-acetamido-3-amino-2,3-dideoxy-glucuronate N-acetyltransferase: JL193_10450.
5) UDP-2,3-diacetamido-2,3-dideoxy-alpha-D-glucuronate => UDP-2,3-diacetamido-2,3-dideoxy-alpha-D-mannuronate. Reaction R09600. No gene is listed for this step.

Further reactions:
* UDP-glucose => UDP-glucuronate. UDP-glucose + H2O + 2 NAD+ <=> UDP-glucuronate + 2 NADH + 2 H+ (R00286, EC 1.1.1.22). Catalysed by UDPglucose 6-dehydrogenase: JL193_14495.
* D-Mannose 1-phosphate <=> GDP-mannose. GTP + D-Mannose 1-phosphate <=> Diphosphate + GDP-mannose (R00885, EC 2.7.7.13). Catalysed by mannose-1-phosphate guanylyltransferase: JL193_04790.

Other genes on the map:
* galE (JL193_05975): UDP-glucose 4-epimerase GalE [K01784; EC 5.1.3.2]
* JL193_06910: SDR family NAD(P)-dependent oxidoreductase [K01784; EC 5.1.3.2]
* glf (JL193_16010): UDP-galactopyranose mutase [K01854; EC 5.4.99.9]
* JL193_06305: class I mannose-6-phosphate isomerase [K01809; EC 5.3.1.8]
* glmM (JL193_04750): phosphoglucosamine mutase [K01840; EC 5.4.2.8]
* glmM (JL193_06895): phosphoglucosamine mutase [K01840; EC 5.4.2.8]

Modules complete in this genome:
* CMP-KDO biosynthesis, ribulose-5P => CMP-KDO (M00063)
* dTDP-L-Rha biosynthesis, Glc-1P => dTDP-L-Rha (M00793)
* GDP-L-Fuc biosynthesis, GDP-Man => GDP-L-Fuc (M01016)
* UDP-GalNAcA biosynthesis, UDP-GlcNAc => UDP-GalNAcA (M01036)
* UDP-ManNAcA biosynthesis, UDP-GlcNAc => UDP-ManNAcA (M01014)
